Cobalamin transport and metabolism - Chryseobacterium gotjawalense
KEGG pathway chrc04980
Organism: Chryseobacterium gotjawalense (Prokaryotes > Bacteria > Bacteroidota > Chryseobacterium)
The steps and any description are KEGG's general ones. This genome's genes are matched to them by orthology.
Class: Organismal Systems > Digestive system

Interactions and regulation (reference wiring, genes placed by orthology)
  Key: -> activation, -| inhibition, => induced expression, =| repressed expression, --- binding, -+- dissociation, ..> indirect effect, -/- lost interaction, ... state change.
  QGN23_08010 [MMAB] -> Cob(II)alamin (binding/association)
  Cobamide coenzyme -> scpA/QGN23_03600 [MUT]
  Cobamide coenzyme --- meaB
  meaB --- scpA/QGN23_03600 [MUT]

Genes
  QGN23_08010: cob(I)yrinic acid a,c-diamide adenosyltransferase [K00798; EC 2.5.1.17]
  meaB (QGN23_09255): methylmalonyl Co-A mutase-associated GTPase MeaB [K07588; EC 3.6.5.-]
  QGN23_03600: methylmalonyl-CoA mutase family protein [K01847; EC 5.4.99.2]
  scpA (QGN23_09545): methylmalonyl-CoA mutase [K01847; EC 5.4.99.2]
  metH (QGN23_07910): methionine synthase [K00548; EC 2.1.1.13]
  QGN23_07925: homocysteine S-methyltransferase family protein [K00548; EC 2.1.1.13]
